MapMan bin: Protein homeostasis > ubiquitin-proteasome system > N-degron pathways > Ac/N-degron pathway > Doa10 E3 ubiquitin ligase complex
Species: Digitaria exilis
Database: MapMan bin assignment (PLAZA 5.0)
Identifier: 19.2.1.1.1
Parent bin: Protein homeostasis > ubiquitin-proteasome system > N-degron pathways > Ac/N-degron pathway
Child terms with annotated genes: Protein homeostasis > ubiquitin-proteasome system > N-degron pathways > Ac/N-degron pathway > Doa10 E3 ubiquitin ligase complex > E3 ubiquitin ligase component Doa10 (4); Protein homeostasis > ubiquitin-proteasome system > N-degron pathways > Ac/N-degron pathway > Doa10 E3 ubiquitin ligase complex > E2 ubiquitin-conjugating component Ubc32 (2); Protein homeostasis > ubiquitin-proteasome system > N-degron pathways > Ac/N-degron pathway > Doa10 E3 ubiquitin ligase complex > E2 ubiquitin-conjugating component Ubc33/34 (2)

Protein homeostasis > ubiquitin-proteasome system > N-degron pathways > Ac/N-degron pathway > Doa10 E3 ubiquitin ligase complex > E3 ubiquitin ligase component Doa10 (4):
Dexi6A01G0000040 Dexi4B01G0018080 DexiUA01G0012650 Dexi4A01G0018460

Protein homeostasis > ubiquitin-proteasome system > N-degron pathways > Ac/N-degron pathway > Doa10 E3 ubiquitin ligase complex > E2 ubiquitin-conjugating component Ubc32 (2):
- Dexi9A01G0037790
- Dexi9B01G0036710

Protein homeostasis > ubiquitin-proteasome system > N-degron pathways > Ac/N-degron pathway > Doa10 E3 ubiquitin ligase complex > E2 ubiquitin-conjugating component Ubc33/34 (2):
- Dexi4A01G0006760
- Dexi4B01G0007080
